Organism: Pseudomonas prosekii. Proteins placed by automatic annotation (unreviewed entries).

Member: 6-carboxytetrahydropterin synthase (EC 4.1.2.50). Genes: queD (CS078_18890, A0A3L8CGI2)
  7,8-dihydroneopterin 3'-triphosphate + H2O = 6-carboxy-5,6,7,8-tetrahydropterin + triphosphate + acetaldehyde + 2 H(+) [RHEA:27966]
Member: 7-carboxy-7-deazaguanine synthase (EC 4.3.99.3). Genes: queE (CS078_09085, A0A1H1ZXI4)
  6-carboxy-5,6,7,8-tetrahydropterin + H(+) = 7-carboxy-7-carbaguanine + NH4(+) [RHEA:27974]
Member: 7-cyano-7-deazaguanine synthase (EC 6.3.4.20). Genes: queC (CS078_09080, A0A3L8CR07)
  7-carboxy-7-carbaguanine + NH4(+) + 2 ATP = 7-cyano-7-carbaguanine + 2 AMP + 2 diphosphate + 2 H(+) [RHEA:27982]

Pathway: 7-cyano-7-deazaguanine biosynthesis (purine metabolism) in Pseudomonas prosekii.
